MapMan bin: Vesicle trafficking > endocytic trafficking > ESCRT-mediated sorting > ESCRT-III complex > component VPS2/CHMP2
Species: Eucalyptus grandis
Database: MapMan bin assignment (PLAZA 5.0)
Identifier: 22.4.1.3.3
Parent bin: Vesicle trafficking > endocytic trafficking > ESCRT-mediated sorting > ESCRT-III complex

Genes assigned to this bin (4):
- Eucgr.C00837
- LOC104422996 (vacuolar protein sorting-associated protein 2 homolog 1)
- LOC104428068 (vacuolar protein sorting-associated protein 2 homolog 3)
- LOC104441242 (vacuolar protein sorting-associated protein 2 homolog 2)
